# Methane metabolism - Micrococcus luteus
KEGG pathway mlu00680
Organism: Micrococcus luteus (Prokaryotes > Bacteria > Actinomycetota > Micrococcus)
Genes are placed on KEGG's reference pathway by orthology. The organism may not use every step.
Class: Metabolism > Energy metabolism

Serine biosynthesis, glycerate-3P => serine (module M00020, complete in this genome)
(1) 3-Phospho-D-glycerate => 3-Phosphonooxypyruvate. 3-Phospho-D-glycerate + NAD+ <=> 3-Phosphonooxypyruvate + NADH + H+ (R01513, EC 1.1.1.95). Catalysed by D-3-phosphoglycerate dehydrogenase / 2-oxoglutarate reductase: Mlut_08560.
(2) 3-Phosphonooxypyruvate => O-Phospho-L-serine. O-Phospho-L-serine + 2-Oxoglutarate <=> 3-Phosphonooxypyruvate + L-Glutamate (R04173, EC 2.6.1.52). Catalysed by phosphoserine aminotransferase: Mlut_04180.
(3) O-Phospho-L-serine => L-Serine. O-Phospho-L-serine + H2O <=> L-Serine + Orthophosphate (R00582, EC 3.1.3.3). Catalysed by phosphoserine phosphatase: Mlut_11600.

Formaldehyde assimilation, ribulose monophosphate pathway (module M00345, partly present)
(1) D-Ribulose 5-phosphate + Formaldehyde => D-arabino-Hex-3-ulose 6-phosphate. Reaction R05338. No gene is listed for this step.
(2) D-arabino-Hex-3-ulose 6-phosphate => D-Fructose 6-phosphate. Reaction R05339. No gene is listed for this step.
(3) D-Fructose 6-phosphate => D-Fructose 1,6-bisphosphate. ATP + D-Fructose 6-phosphate <=> ADP + D-Fructose 1,6-bisphosphate (R00756, EC 2.7.1.11). Catalysed by ATP-dependent phosphofructokinase / diphosphate-dependent phosphofructokinase: Mlut_17370.
(4) D-Fructose 1,6-bisphosphate <=> D-Glyceraldehyde 3-phosphate. D-Fructose 1,6-bisphosphate <=> Glycerone phosphate + D-Glyceraldehyde 3-phosphate (R01068, EC 4.1.2.13). Catalysed by fructose-bisphosphate aldolase, class I: Mlut_18420; fructose-bisphosphate aldolase, class II: Mlut_02060.

Further reactions
Glycine => L-Serine. 5,10-Methylenetetrahydrofolate + Glycine + H2O <=> Tetrahydrofolate + L-Serine (R00945, EC 2.1.2.1). Catalysed by glycine hydroxymethyltransferase: Mlut_04680.
2-Phospho-D-glycerate <=> Phosphoenolpyruvate. 2-Phospho-D-glycerate <=> Phosphoenolpyruvate + H2O (R00658, EC 4.2.1.11). Catalysed by enolase 1/2/3: Mlut_04980.
Oxaloacetate => (S)-Malate. (S)-Malate + NAD+ <=> Oxaloacetate + NADH + H+ (R00342, EC 1.1.1.37). Catalysed by malate dehydrogenase: Mlut_00950.
Acetate <=> Acetyl phosphate. ATP + Acetate <=> ADP + Acetyl phosphate (R00315, EC 2.7.2.1). Catalysed by acetate kinase: Mlut_01770.
Acetyl phosphate <=> Acetyl-CoA. Acetyl-CoA + Orthophosphate <=> CoA + Acetyl phosphate (R00230, EC 2.3.1.8). Catalysed by phosphate acetyltransferase: Mlut_01780.
Acetate <=> Acetyl-CoA. ATP + Acetate + CoA <=> AMP + Diphosphate + Acetyl-CoA (R00235, EC 6.2.1.1). Catalysed by acetyl-CoA synthetase: Mlut_02430, Mlut_02890, Mlut_18230, Mlut_20370.
(2R)-3-Sulfolactate => 3-Sulfopyruvate. (2R)-3-Sulfolactate + NAD+ <=> 3-Sulfopyruvate + NADH + H+ (R07136, EC 1.1.1.37). Catalysed by malate dehydrogenase: Mlut_00950.
D-Fructose 1,6-bisphosphate => D-Fructose 6-phosphate. D-Fructose 1,6-bisphosphate + H2O <=> D-Fructose 6-phosphate + Orthophosphate (R00762, EC 3.1.3.11). Catalysed by fructose-1,6-bisphosphatase II: Mlut_05200.
L-Serine => 5,10-Methylenetetrahydromethanopterin. L-Serine + 5,6,7,8-Tetrahydromethanopterin <=> 5,10-Methylenetetrahydromethanopterin + Glycine + H2O (R09099, EC 2.1.2.1). Catalysed by glycine hydroxymethyltransferase: Mlut_04680.
2-Phospho-D-glycerate <=> 3-Phospho-D-glycerate (R01518, EC 5.4.2.11). Catalysed by 2,3-bisphosphoglycerate-dependent phosphoglycerate mutase: Mlut_03720.
Formaldehyde => Formate. Formaldehyde + NAD+ + H2O <=> Formate + NADH + H+ (R00604, EC 1.2.1.46). Catalysed by glutathione-independent formaldehyde dehydrogenase: Mlut_04320.

Modules complete in this genome
Serine biosynthesis, glycerate-3P => serine (M00020)
